Butanoate metabolism - Paracoccus mutanolyticus
KEGG pathway pmut00650
Organism: Paracoccus mutanolyticus (Prokaryotes > Bacteria > Alphaproteobacteria > Paracoccus)
Genes are placed on KEGG's reference pathway by orthology. The organism may not use every step.
Only part of this genome's gene assignments is listed here.
Class: Metabolism > Carbohydrate metabolism

## GABA (gamma-Aminobutyrate) shunt (module M00027, partly present)
1) L-Glutamate => 4-Aminobutanoate. Reaction R00261.
2) 4-Aminobutanoate <=> Succinate semialdehyde. 4-Aminobutanoate + 2-Oxoglutarate <=> Succinate semialdehyde + L-Glutamate (R01648, EC 2.6.1.19). Catalysed by 4-aminobutyrate aminotransferase: DPM13_10435. Alternatively: 4-Aminobutanoate + Pyruvate <=> Succinate semialdehyde + L-Alanine (R10178, EC 2.6.1.96). Catalysed by 4-aminobutyrate---pyruvate transaminase: DPM13_16815.
3) Succinate semialdehyde => Succinate. Succinate semialdehyde + NAD+ + H2O <=> Succinate + NADH + H+ (R00713, EC 1.2.1.16). Catalysed by succinate-semialdehyde dehydrogenase / glutarate-semialdehyde dehydrogenase: DPM13_10885. Alternatively: Succinate semialdehyde + NADP+ + H2O <=> Succinate + NADPH + H+ (R00714, EC 1.2.1.16, 1.2.1.79). Catalysed by succinate-semialdehyde dehydrogenase / glutarate-semialdehyde dehydrogenase: DPM13_10885.

## Further reactions
  Acetyl-CoA <=> Acetoacetyl-CoA. 2 Acetyl-CoA <=> CoA + Acetoacetyl-CoA (R00238, EC 2.3.1.9). Catalysed by acetyl-CoA C-acetyltransferase: DPM13_02805.
  Acetoacetate <=> (R)-3-Hydroxybutanoate. (R)-3-Hydroxybutanoate + NAD+ <=> Acetoacetate + NADH + H+ (R01361, EC 1.1.1.30). Catalysed by 3-hydroxybutyrate dehydrogenase: DPM13_14490.
  Acetoacetate <=> Acetoacetyl-CoA. Succinyl-CoA + Acetoacetate <=> Succinate + Acetoacetyl-CoA (R00410, EC 2.8.3.5). Catalysed by 3-oxoacid CoA-transferase subunit A: DPM13_04855; 3-oxoacid CoA-transferase subunit B: DPM13_04850.
  Succinate <=> Fumarate. Quinone + Succinate <=> Hydroquinone + Fumarate (R02164, EC 1.3.5.1). Catalysed by succinate dehydrogenase iron-sulfur subunit: DPM13_11825; succinate dehydrogenase cytochrome b subunit: sdhC (DPM13_11800); succinate dehydrogenase membrane anchor subunit: DPM13_11805.
  Pyruvate => (S)-2-Acetolactate. (S)-2-Acetolactate + CO2 <=> 2 Pyruvate (R00226, EC 2.2.1.6). Catalysed by acetolactate synthase I/III small subunit: DPM13_13340.
  Crotonoyl-CoA <=> (S)-3-Hydroxybutanoyl-CoA. (S)-3-Hydroxybutanoyl-CoA <=> Crotonoyl-CoA + H2O (R03026, EC 4.2.1.17). Catalysed by 3-hydroxyacyl-CoA dehydrogenase / enoyl-CoA hydratase / 3-hydroxybutyryl-CoA epimerase: DPM13_02815.
  (S)-3-Hydroxybutanoyl-CoA <=> Acetoacetyl-CoA. (S)-3-Hydroxybutanoyl-CoA + NAD+ <=> Acetoacetyl-CoA + NADH + H+ (R01975, EC 1.1.1.35). Catalysed by 3-hydroxyacyl-CoA dehydrogenase / enoyl-CoA hydratase / 3-hydroxybutyryl-CoA epimerase: DPM13_02815.
  (S)-3-Hydroxybutanoyl-CoA <=> Acetoacetyl-CoA. (S)-3-Hydroxybutanoyl-CoA + NADP+ <=> Acetoacetyl-CoA + NADPH + H+ (R01976, EC 1.1.1.157). Catalysed by 3-hydroxybutyryl-CoA dehydrogenase: DPM13_10240.
  (S)-3-Hydroxybutanoyl-CoA <=> (R)-3-Hydroxybutanoyl-CoA (R03276, EC 5.1.2.3). Catalysed by 3-hydroxyacyl-CoA dehydrogenase / enoyl-CoA hydratase / 3-hydroxybutyryl-CoA epimerase: DPM13_02815.
  (R)-3-Hydroxybutanoyl-CoA <=> Acetoacetyl-CoA. (R)-3-Hydroxybutanoyl-CoA + NADP+ <=> Acetoacetyl-CoA + NADPH + H+ (R01977, EC 1.1.1.36). Catalysed by acetoacetyl-CoA reductase: DPM13_05355.
  (R)-3-Hydroxybutanoyl-CoA <=> Crotonoyl-CoA. (R)-3-Hydroxybutanoyl-CoA <=> Crotonoyl-CoA + H2O (R03027, EC 4.2.1.55). Catalysed by 3-hydroxybutyryl-CoA dehydratase: DPM13_00215.
  Poly-beta-hydroxybutyrate <=> (R)-3-((R)-3-Hydroxybutanoyloxy)butanoate. Poly-beta-hydroxybutyrate + H2O <=> Poly[(R)-3-hydroxybutanoate]x + (R)-3-((R)-3-Hydroxybutanoyloxy)butanoate (R05118, EC 3.1.1.75). Catalysed by poly(3-hydroxybutyrate) depolymerase: DPM13_03815.
  Succinyl-CoA <=> Succinate. Succinyl-CoA + Acetate <=> Acetyl-CoA + Succinate (R10343, EC 2.8.3.18). Catalysed by succinyl-CoA:acetate CoA-transferase: DPM13_13525.
